EMBL GEMs Herbaspirillum hiltneri N3: Nitrogen metabolism
Organism: Herbaspirillum hiltneri N3
7 reactions and 7 genes.
The model file names no subsystems; reactions are grouped by the subsystem or pathway that their identifiers have in BiGG, VMH, KEGG or MetaCyc, so a group may be only a fragment of its pathway.

1. Allantoinase, EC 3.5.2.5
   Allantoin + H2O -> Allantoate + H+  (cytosol)
   Genes: WP_053195290.1 or WP_053195454.1

2. Cyanate aminohydrolase, EC 4.2.1.104
   Cyanate + 3 H+ + Bicarbonate -> 2 CO2 + Ammonium  (cytosol)
   Genes: WP_053196589.1

3. Nitric oxide dioxygenase, EC 1.14.12.17
   NADH + 2 Nitric oxide + 2 O2 -> H+ + NAD+ + 2 Nitrate  (cytosol)
   Genes: WP_053197936.1 or WP_053200099.1

4. Ferredoxin-nitrate reductase, EC 1.7.7.2
   2 H+ + Nitrate + 2 Reduced ferredoxin -> H2O + Nitrite + 2 Oxidized ferredoxin  (cytosol)
   Genes: WP_053199086.1

5. Nitric oxide dioxygenase, EC 1.14.12.17
   NADPH + 2 Nitric oxide + 2 O2 -> H+ + NADP+ + 2 Nitrate  (cytosol)
   Genes: WP_053197936.1 or WP_053200099.1

6. Tyramine:oxygen oxidoreductase(deaminating)(flavin-containing) (periplasm), EC 1.4.99.4
   H2O + O2 + Tyramine -> 4-Hydroxyphenylacetaldehyde + Hydrogen peroxide + Ammonium  (periplasm)

7. Ureidoglycolate hydrolase, EC 3.5.3.19
   2 H+ + H2O + (-)-Ureidoglycolate -> CO2 + Glyoxylate + 2 Ammonium  (cytosol)
   Genes: WP_053200115.1

Genes: WP_053195290.1, WP_053195454.1, WP_053196589.1, WP_053199086.1, WP_053197936.1, WP_053200099.1, WP_053200115.1